Novobiocin biosynthesis - Candidatus Bandiella euplotis
KEGG pathway bwf00401
Organism: Candidatus Bandiella euplotis (Prokaryotes > Bacteria > Alphaproteobacteria > Bandiella)
Projected from a reference pathway through KEGG orthologs, so not all of it need apply to this organism.
Only part of this genome's gene assignments is listed here.
Class: Metabolism > Biosynthesis of other secondary metabolites

[Reactions]
- L-Tyrosine <=> 3-(4-Hydroxyphenyl)pyruvate. L-Tyrosine + 2-Oxoglutarate <=> 3-(4-Hydroxyphenyl)pyruvate + L-Glutamate (R00734, EC 2.6.1.1). Catalysed by aspartate aminotransferase: Bandiella_01513.
